Taurine biosynthesis in Strigops habroptila

Class: Organosulfur biosynthesis. Proteins placed by automatic annotation (unreviewed entries).

Sub-pathway: hypotaurine from L-cysteine
Step 1 of 2: cysteine dioxygenase (EC 1.13.11.20). Genes: CDO1 (A0A672V964)
  L-cysteine + O2 = 3-sulfino-L-alanine + H(+) [RHEA:20441]
